Pathway: Alanine, aspartate and glutamate metabolism - Roseovarius mucosus
KEGG pathway rmm00250
Organism: Roseovarius mucosus (Prokaryotes > Bacteria > Alphaproteobacteria > Roseovarius)
Genes are placed on KEGG's reference pathway by orthology. The organism may not use every step.
Only part of this genome's gene assignments is listed here.
Class: Metabolism > Amino acid metabolism

Reactions:
  Succinate semialdehyde => Succinate. Succinate semialdehyde + NAD+ + H2O <=> Succinate + NADH + H+ (R00713, EC 1.2.1.16). Catalysed by succinate-semialdehyde dehydrogenase / glutarate-semialdehyde dehydrogenase: davD (ROSMUCSMR3_01784).
  Succinate semialdehyde => Succinate. Succinate semialdehyde + NADP+ + H2O <=> Succinate + NADPH + H+ (R00714, EC 1.2.1.16, 1.2.1.79). Catalysed by succinate-semialdehyde dehydrogenase / glutarate-semialdehyde dehydrogenase: davD.
  L-Glutamate <=> Ammonia + 2-Oxoglutarate. L-Glutamate + NAD+ + H2O <=> 2-Oxoglutarate + Ammonia + NADH + H+ (R00243, EC 1.4.1.3). Catalysed by glutamate dehydrogenase (NAD(P)+): gdhA (ROSMUCSMR3_00947).
  L-Glutamate <=> Ammonia + 2-Oxoglutarate. L-Glutamate + NADP+ + H2O <=> 2-Oxoglutarate + Ammonia + NADPH + H+ (R00248, EC 1.4.1.13, 1.4.1.3). Catalysed by glutamate dehydrogenase (NAD(P)+): gdhA; glutamate synthase (NADPH) large chain: gltB (ROSMUCSMR3_02168); glutamate synthase (NADPH) small chain: gltD (ROSMUCSMR3_02169).
  L-Glutamine + 2-Oxoglutarate => L-Glutamate. 2 L-Glutamate + NADP+ <=> L-Glutamine + 2-Oxoglutarate + NADPH + H+ (R00114, EC 1.4.1.13). Catalysed by glutamate synthase (NADPH) large chain: gltB; glutamate synthase (NADPH) small chain: gltD.
  L-Glutamate => L-Glutamine. ATP + L-Glutamate + Ammonia <=> ADP + Orthophosphate + L-Glutamine (R00253, EC 6.3.1.2). Catalysed by glutamine synthetase: glnT (ROSMUCSMR3_00030), puuA (ROSMUCSMR3_00601), puuA (ROSMUCSMR3_00603), glnA (ROSMUCSMR3_00619), ipuC (ROSMUCSMR3_02240), puuA (ROSMUCSMR3_02967).
  L-Glutamine => Ammonia + L-Glutamate. L-Glutamine + H2O <=> L-Glutamate + Ammonia (R00256, EC 3.5.1.2, 6.3.5.5). Catalysed by glutaminase: glsA (ROSMUCSMR3_00836); carbamoyl-phosphate synthase large subunit: carB (ROSMUCSMR3_02790); carbamoyl-phosphate synthase small subunit: carA (ROSMUCSMR3_03384); phosphoribosylformylglycinamidine synthase subunit PurQ / glutaminase: purQ (ROSMUCSMR3_00057).
  L-Glutamine => Carbamoyl phosphate. 2 ATP + L-Glutamine + HCO3- + H2O <=> 2 ADP + Orthophosphate + L-Glutamate + Carbamoyl phosphate (R00575, EC 6.3.5.5). Catalysed by carbamoyl-phosphate synthase large subunit: carB; carbamoyl-phosphate synthase small subunit: carA.
  L-Glutamine => D-Glucosamine 6-phosphate. L-Glutamine + D-Fructose 6-phosphate <=> L-Glutamate + D-Glucosamine 6-phosphate (R00768, EC 2.6.1.16). Catalysed by glutamine---fructose-6-phosphate transaminase (isomerizing): nodM (ROSMUCSMR3_02317).
  L-Glutamine => 5-Phosphoribosylamine. 5-Phosphoribosylamine + Diphosphate + L-Glutamate <=> L-Glutamine + 5-Phospho-alpha-D-ribose 1-diphosphate + H2O (R01072, EC 2.4.2.14). Catalysed by amidophosphoribosyltransferase: purF (ROSMUCSMR3_00164).
  (S)-1-Pyrroline-5-carboxylate <=> L-Glutamate. (S)-1-Pyrroline-5-carboxylate + NAD+ + 2 H2O <=> L-Glutamate + NADH + H+ (R00707, EC 1.2.1.88). Catalysed by RHH-type transcriptional regulator, proline utilization regulon repressor / proline dehydrogenase / delta 1-pyrroline-5-carboxylate dehydrogenase: putA (ROSMUCSMR3_03259).
  (S)-1-Pyrroline-5-carboxylate <=> L-Glutamate. (S)-1-Pyrroline-5-carboxylate + NADP+ + 2 H2O <=> L-Glutamate + NADPH + H+ (R00708, EC 1.2.1.88). Catalysed by RHH-type transcriptional regulator, proline utilization regulon repressor / proline dehydrogenase / delta 1-pyrroline-5-carboxylate dehydrogenase: putA.
  Pyruvate => L-Alanine. L-Alanine + NAD+ + H2O <=> Pyruvate + Ammonia + NADH + H+ (R00396, EC 1.4.1.1). Catalysed by alanine dehydrogenase: ald (ROSMUCSMR3_02160).
  L-Alanine => Pyruvate. L-Alanine + Glyoxylate <=> Pyruvate + Glycine (R00369, EC 2.6.1.44). Catalysed by alanine-glyoxylate transaminase / serine-glyoxylate transaminase / serine-pyruvate transaminase: ROSMUCSMR3_01935, ROSMUCSMR3_03456, ROSMUCSMR3_03722.
  L-Aspartate <=> Oxaloacetate. L-Aspartate + 2-Oxoglutarate <=> Oxaloacetate + L-Glutamate (R00355, EC 2.6.1.1). Catalysed by aspartate aminotransferase: tyrB (ROSMUCSMR3_01460).
  L-Asparagine => L-Aspartate. L-Asparagine + H2O <=> L-Aspartate + Ammonia (R00485, EC 3.5.1.1). Catalysed by L-asparaginase: ansA (ROSMUCSMR3_01634).
  L-Aspartate <=> D-Aspartate (R00491, EC 5.1.1.13). Catalysed by aspartate racemase: ROSMUCSMR3_00081.
  L-Aspartate => N6-(1,2-Dicarboxyethyl)-AMP. GTP + IMP + L-Aspartate <=> GDP + Orthophosphate + N6-(1,2-Dicarboxyethyl)-AMP (R01135, EC 6.3.4.4). Catalysed by adenylosuccinate synthase: purA (ROSMUCSMR3_00201).
  N6-(1,2-Dicarboxyethyl)-AMP => Fumarate. N6-(1,2-Dicarboxyethyl)-AMP <=> Fumarate + AMP (R01083, EC 4.3.2.2). Catalysed by adenylosuccinate lyase: purB (ROSMUCSMR3_00647).
  L-Aspartate => N-Carbamoyl-L-aspartate. Carbamoyl phosphate + L-Aspartate <=> Orthophosphate + N-Carbamoyl-L-aspartate (R01397, EC 2.1.3.2). Catalysed by aspartate carbamoyltransferase catalytic subunit: pyrB (ROSMUCSMR3_02740).
  L-Aspartate => N-(L-Arginino)succinate. ATP + L-Citrulline + L-Aspartate <=> AMP + Diphosphate + N-(L-Arginino)succinate (R01954, EC 6.3.4.5). Catalysed by argininosuccinate synthase: argG (ROSMUCSMR3_02081).
  N-(L-Arginino)succinate => Fumarate. N-(L-Arginino)succinate <=> Fumarate + L-Arginine (R01086, EC 4.3.2.1). Catalysed by argininosuccinate lyase: argH (ROSMUCSMR3_01954).
